Protein ubiquitination in Oryzias latipes

Class: Protein modification. Proteins placed by automatic annotation (unreviewed entries).

Member: non-specific serine/threonine protein kinase (EC 2.7.11.1). Genes: dcaf1 (H2M2B4)
  L-seryl-[protein] + ATP = O-phospho-L-seryl-[protein] + ADP + H(+) [RHEA:17989]
  L-threonyl-[protein] + ATP = O-phospho-L-threonyl-[protein] + ADP + H(+) [RHEA:46608]
Member: small monomeric GTPase (EC 3.6.5.2). Genes: LOC101161809 (H2L669), LOC101162345 (H2MCQ7)
  GTP + H2O = GDP + phosphate + H(+) [RHEA:19669]
Member: non-specific serine/threonine protein kinase (EC 2.7.11.1). Genes: dcaf1 (A0A3B3HGJ4)
  L-threonyl-[protein] + ATP = O-phospho-L-threonyl-[protein] + ADP + H(+) [RHEA:46608]
  L-seryl-[protein] + ATP = O-phospho-L-seryl-[protein] + ADP + H(+) [RHEA:17989]
Other members. Genes: CISH (B1NJF9), SOCS1 (B1NJG0), SOCS2 (B1NJG1), SOCS3 (B1NJG2), SOCS4 (B1NJG4), SOCS5 (B1NJG5), SOCS6 (B1NJG6), SOCS7 (B1NJG7), SOCS8 (B1NJG8), SOCS9 (B1NJG9), mib2 (H2L377), klhl3 (H2L3F0), anapc4 (H2L3R5), sh3rf1 (H2L3Y7), rad18 (H2L525), skp1 (H2L5T3), itchb (H2L635), traf6 (H2L646), wsb2 (H2L692), cul4b (H2L6C3), anapc2 (H2L6C9), ring1 (H2L6E5), znrf3 (H2L6N9), crbn (H2L7Q3), rnf5 (H2L8R6), CUL5 (H2L9J9), LOC101163297 (H2LA87), dcaf13 (H2LAM3), asb16 (H2LBI8), fbxo43 (H2LC12), cul1 (H2LCV7), CUL9 (H2LD87), neurl2 (H2LDA5), ubr2 (H2LE01), uba7 (H2LED8), keap1b (H2LFM3), asb13b (H2LFS2), fbxo5 (H2LFY8), hecw1 (H2LH41), cul4a (H2LII8), prpf19 (H2LIP3), rnf20 (H2LIW7), cul2 (H2LJ31), ltn1 (H2LJI4), wwp1 (H2LKD9), uba6 (H2LKM4), ube4b (H2LKT1), rnf2 (H2LL42), klhl17 (H2LLP0), fbxo32 (H2LM91), spsb1 (H2LMD5), LOC101165757 (H2LMF0), fbxo45 (H2LMR8), nedd4l (H2LN92), dtx4a (H2LND8), rbck1 (H2LNF9), dcaf11 (H2LP21), itcha (H2LPB0), marchf11 (H2LPI6), mkrn4 (H2LQG1), uhrf1 (H2LQT2), spsb3 (H2LSM3), huwe1 (H2LSR2), shrprbck1r (H2LT45), uhrf2 (H2LTP2), cbl (H2LTW9), ube4a (H2LU81), rnf40 (H2LUU0), asb12 (H2LWB0), rnf185 (H2LWJ5), uba1 (H2LXD0), asb11 (H2LYJ8), anapc16 (H2LZC6), LOC101156244 (H2LZZ4), syvn1 (H2M041), rnf114 (H2M0J4), fbxo9 (H2M1D7), mkrn2 (H2M1P4), hectd1 (H2M4P6), socs3b (H2M563), rnf170 (H2M5E2), asb5b (H2M5U6), rnf43 (H2M637), cul3b (H2M6V2), fbxo31 (H2M7G2), trip12 (H2M899), spsb3a (H2M8A5), rnf8 (H2M924), LOC101166519 (H2M969), mkrn1 (H2MBR2), klhl20 (H2MD39), dtx1 (H2MD41), asb15b (H2MDP6), rnf152 (H2ME75), asb6 (H2MEC1), siah1 (H2MEL0), cblc (H2MER5), smurf1 (H2MEU3), LOC101159489 (H2MF89), fbxo25 (H2MFI9), ttc3 (H2MGP4), klhl22 (H2MH59), LOC101163758 (H2MHT7), anapc5 (H2MHV4), LOC101168945 (H2MI47), LOC101154889 (H2MJ90), ENSORLG00000014994.2 (H2MJE7), chfr (H2MJF1), wwp2 (H2MJV8), smurf2 (H2MJY4), LOC101162833 (H2MK25), dtx2 (H2MKA9), rnf41 (H2MKR3), hecw2a (H2MKT0), klhl36 (H2MKW6), LOC101166894 (H2MLH5), LOC101170875 (H2MME3), sh3rf3 (H2MMH1), herc2 (H2MMH8), ubr1 (H2MN21), fbxl5 (H2MNC6), marchf4b (H2MPC7), marchf9 (H2MPU7), ENSORLG00000017028.2 (H2MRC6), ubr3 (H2MS38), sharpin (H2MS85), asb10 (H2MT27), mib1 (H2MTK6), LOC101170477 (H2MU77), LOC101164604 (H2MV44), LOC101169259 (H2MVE8), klhl15 (H2MWD5), socs2 (H2MYB7), rnf166 (H2MYD4), klhl21 (H2MYL2), asb5a (H2N1J6), LOC101174082 (H2N2C1), Q6J0N0, LOC111947655 (A0A3B3H5E9), socs3a (A0A3B3H6D6), cblb (A0A3B3H796), si:busm1-163l24.3 (A0A3B3H891), socs4 (A0A3B3HAN7), asb8 (A0A3B3HBN5), asb4 (A0A3B3HEW3), socs9 (A0A3B3HKU5), mylipa (A0A3B3HLV8), LOC101156850 (A0A3B3HMQ0), asb14b (A0A3B3HRR1), socs7 (A0A3B3HSS1), si:dkey-3h3.3 (A0A3B3HSV3), dtx3 (A0A3B3HWC9), LOC101157753 (A0A3B3HWN0), siah2l (A0A3B3HXS7), tiparp (A0A3B3I0L9), rnf182 (A0A3B3I130), ENSORLG00000029681.1 (A0A3B3I4E3), ENSORLG00000028660.1 (A0A3B3I683), SMURF2 (A0A3B3I798), asb3 (A0A3B3I7I2), LOC101165453 (A0A3B3I8X6), ddb1 (A0A3B3IA35), socs1a (A0A3B3IF72), cbll1 (A0A3B3IIH8), parp2 (A0A3B3IL62), LOC101170616 (A0A3B3ILR4), prkn (A0A3B3IP36), cisha (A0ACM8QFF5), socs5b (A0ACM8QFF6), socs6a (A0ACM8QFF7), socs8 (A0ACM8QFF9)
